Energy Metabolism in Chlamydophila pneumoniae CWL029
Subsystem of EMBL GEMs Chlamydophila pneumoniae CWL029, a genome-scale metabolic model of Chlamydophila pneumoniae CWL029. It holds 3 reactions.
The model file names no subsystems; reactions are grouped by the subsystem or pathway that their identifiers have in BiGG, VMH, KEGG or MetaCyc, so a group may be only a fragment of its pathway.

reaction | equation | compartment | EC | gene rule | PMID
Menaquinone:FAD oxidoreductase | FADH2 + Menaquinone 8 → FAD + Menaquinol 8 | cytosol | - | - | -
Ferredoxin NADPH linked hydrogenase | 2 H2 + NADP+ + Ferredoxin (oxidized form 4:2) ⇌ 3 H+ + NADPH + Ferredoxin (reduced form 4:2) | cytosol | - | - | -
NAD:FAD oxidoreductase | FADH2 + 2 NAD+ + Ferredoxin (reduced form 4:2) ⇌ FAD + 2 NADH + Ferredoxin (oxidized form 4:2) | cytosol | - | - | -